Two-component system - Paenibacillus vortex
KEGG pathway pvo02020
Organism: Paenibacillus vortex (Prokaryotes > Bacteria > Bacilli > Paenibacillus)
Genes are placed on KEGG's reference pathway by orthology. The organism may not use every step.
Class: Environmental Information Processing > Signal transduction

[Interactions and regulation (reference wiring, genes placed by orthology)]
* Orthophosphate is linked to PVOR_03160 [phoR]/PVOR_24159 [phoR]/PVOR_26428 [phoR] (relation type not given).
* PVOR_03160 [phoR]/PVOR_24159 [phoR]/PVOR_26428 [phoR] activates PVOR_24164 [phoB1]/PVOR_26423 [phoB1]/PVOR_26760 [phoB1] by phosphorylation.
* PVOR_00350 [regX3] induces expression of PVOR_03973 [pstS]/PVOR_26413 [pstS].
* PVOR_08910 [comP] activates PVOR_08915 [comA] by phosphorylation.
* PVOR_31854 [degS] activates PVOR_31849 [degU] by phosphorylation.
* Bacitracin/Ramoplanin A2/Vancomycin is linked to PVOR_27340 [liaS]/PVOR_29749 [liaS] (relation type not given).
* PVOR_27340 [liaS]/PVOR_29749 [liaS] activates PVOR_27335 [liaR]/PVOR_29744 [liaR] by phosphorylation.
* PVOR_27335 [liaR]/PVOR_29744 [liaR] induces expression of PVOR_29774 [liaI], PVOR_08140 [liaG], PVOR_27340 [liaS]/PVOR_29749 [liaS] and PVOR_27335 [liaR]/PVOR_29744 [liaR].
* PVOR_03105 [desK] group (PVOR_03105 [desK], PVOR_03695 [desK], PVOR_08245 [desK], PVOR_20244 [desK]) activates PVOR_03700 [desR]/PVOR_08250 [desR]/PVOR_20239 [desR] by phosphorylation.
* PVOR_03700 [desR]/PVOR_08250 [desR]/PVOR_20239 [desR] induces expression of PVOR_08240 [FAD6].
* Oxygen is linked to PVOR_13359 [resE] (relation type not given).
* PVOR_13359 [resE] activates PVOR_13354 [resD]/PVOR_18544 [resD] by phosphorylation.
* PVOR_13354 [resD]/PVOR_18544 [resD] induces expression of PVOR_12290 [COX15]/PVOR_29549 [COX15].
* PVOR_01735 [vicK] activates PVOR_01740 [vicR] by phosphorylation.
* Bacitracin is linked to PVOR_01045 [bceS] (relation type not given).
* PVOR_01045 [bceS] activates PVOR_01040 [bceR] by phosphorylation.
* PVOR_01040 [bceR] induces expression of PVOR_01050 [bceA]/PVOR_15959 [bceA] and PVOR_01055 [bceB]/PVOR_15964 [bceB].
* PVOR_06335 [yxdK]/PVOR_06940 [yxdK] activates PVOR_06340 [yxdJ]/PVOR_06935 [yxdJ] by phosphorylation.
* PVOR_06340 [yxdJ]/PVOR_06935 [yxdJ] induces expression of PVOR_06320 [yxdL]/PVOR_06945 [yxdL] and PVOR_06315 [yxdM]/PVOR_06950 [yxdM].
* The complex of PVOR_21934 [cheA] + PVOR_08920 [mcp] group (PVOR_08920 [mcp], PVOR_10179 [mcp], PVOR_15919 [mcp], PVOR_18259 [mcp], PVOR_23224 [mcp]) + PVOR_22634 [cheW] activates PVOR_22694 [cheY] and PVOR_22649 [cheB] by phosphorylation.
* PVOR_22649 [cheB] inhibits PVOR_08920 [mcp] group by demethylation.
* PVOR_13544 [cheR] group (PVOR_13544 [cheR], PVOR_15459 [cheR], PVOR_15464 [cheR], PVOR_30013 [cheR]) activates PVOR_08920 [mcp] group by methylation.
* PVOR_18299 [nisR] induces expression of PVOR_18299 [nisR].
* PVOR_08870 [kinB]/PVOR_09150 [kinB]/PVOR_09155 [kinB] activates PVOR_02756 [spo0F] by phosphorylation.
* PVOR_18639 [kinA] activates PVOR_02756 [spo0F] by phosphorylation.
* PVOR_30393 [kinC] activates PVOR_13075 [spo0A] and PVOR_02756 [spo0F] by phosphorylation.
* (S)-Malate is linked to PVOR_30833 [yufL] (relation type not given).
* PVOR_30833 [yufL] activates PVOR_30828 [malR].
* PVOR_30828 [malR] induces expression of PVOR_02960 [ME2]/PVOR_06190 [ME2].
* PVOR_00625 [lytS]/PVOR_20264 [lytS] activates PVOR_00620 [lytT]/PVOR_20259 [lytT] by phosphorylation.
* PVOR_00725 [yesM] group (PVOR_00725 [yesM], PVOR_04573 [yesM], PVOR_04653 [yesM], PVOR_04708 [yesM], PVOR_05033 [yesM], PVOR_05850 [yesM], PVOR_06080 [yesM], PVOR_06435 [yesM], PVOR_06700 [yesM], PVOR_06765 [yesM], PVOR_06795 [yesM], PVOR_06895 [yesM], PVOR_07110 [yesM], PVOR_08075 [yesM], PVOR_09000 [yesM], PVOR_09420 [yesM], PVOR_09505 [yesM], PVOR_10454 [yesM], PVOR_11670 [yesM], PVOR_12825 [yesM], PVOR_18124 [yesM], PVOR_18494 [yesM], PVOR_23549 [yesM], PVOR_23959 [yesM], PVOR_25693 [yesM], PVOR_26263 [yesM], PVOR_27290 [yesM], PVOR_30313 [yesM], PVOR_30358 [yesM], PVOR_30848 [yesM], PVOR_32256 [yesM]) activates PVOR_00730 [yesN] group (PVOR_00730 [yesN], PVOR_04578 [yesN], PVOR_04648 [yesN], PVOR_04713 [yesN], PVOR_05845 [yesN], PVOR_06085 [yesN], PVOR_06705 [yesN], PVOR_06770 [yesN], PVOR_06790 [yesN], PVOR_06800 [yesN], PVOR_06905 [yesN], PVOR_07115 [yesN], PVOR_09005 [yesN], PVOR_09425 [yesN], PVOR_09510 [yesN], PVOR_10459 [yesN], PVOR_12520 [yesN], PVOR_12830 [yesN], PVOR_18119 [yesN], PVOR_18504 [yesN], PVOR_18604 [yesN], PVOR_21004 [yesN], PVOR_23554 [yesN], PVOR_24264 [yesN], PVOR_25688 [yesN], PVOR_26268 [yesN], PVOR_27295 [yesN], PVOR_30318 [yesN], PVOR_30353 [yesN], PVOR_30853 [yesN], PVOR_32261 [yesN]) by phosphorylation.
* PVOR_31824 [flgM] inhibits PVOR_22614 [fliA].

[Genes]
* PVOR_03160: integral membrane sensor signal transduction histidine kinase [K07636; EC 2.7.13.3]
* PVOR_24159: integral membrane sensor signal transduction histidine kinase [K07636; EC 2.7.13.3]
* PVOR_26428: multi-sensor signal transduction histidine kinase [K07636; EC 2.7.13.3]
* PVOR_24164: two component transcriptional regulator, winged helix family protein [K07658]
* PVOR_26423: two component transcriptional regulator, winged helix family protein [K07658]
* PVOR_26760: two component transcriptional regulator [K07658]
* PVOR_00350: two component transcriptional regulator, winged helix family protein [K07776]
* PVOR_03973: phosphate binding protein [K02040]
* PVOR_26413: phosphate binding protein [K02040]
* PVOR_01710: peptidase S1 and S6 chymotrypsin/Hap [K04771; EC 3.4.21.107]
* PVOR_27330: HtrA2 peptidase [K04771; EC 3.4.21.107]
* PVOR_31569: peptidase S1 and S6 chymotrypsin/Hap [K04771; EC 3.4.21.107]
* PVOR_31789: flagellin-like protein [K02406]
* PVOR_22614: RNA polymerase, sigma 28 subunit, FliA/WhiG [K02405]
* PVOR_02591: MotA/TolQ/ExbB proton channel [K02556]
* PVOR_31594: MotA/TolQ/ExbB proton channel [K02556]
* PVOR_04418: potassium-transporting ATPase subunit A [K01546]
* PVOR_04423: K+-transporting ATPase, B subunit [K01547; EC 7.2.2.6]
* PVOR_04428: potassium-transporting ATPase, C subunit [K01548]
* PVOR_02965: hypothetical protein [K07793]
* PVOR_23744: hypothetical protein [K07793]
* PVOR_02970: putative transport protein [K07794]
* PVOR_23749: hypothetical protein [K07794]
* PVOR_02975: putative transport protein [K07795]
* PVOR_23754: hypothetical protein [K07795]
* PVOR_13359: multi-sensor signal transduction histidine kinase [K07651; EC 2.7.13.3]
* PVOR_13354: two component transcriptional regulator, winged helix family protein [K07775]
* PVOR_18544: two component transcriptional regulator, winged helix family protein [K07775]
* PVOR_12290: cytochrome oxidase assembly [K02259; EC 1.17.99.9]
* PVOR_29549: cytochrome oxidase assembly [K02259; EC 1.17.99.9]
* PVOR_01735: multi-sensor signal transduction histidine kinase [K07652; EC 2.7.13.3]
* PVOR_01740: two component transcriptional regulator, winged helix family protein [K07668]
* PVOR_27325: two component transcriptional regulator, winged helix family protein [K07669]
* dnaA (PVOR_02125): chromosomal replication initiation protein [K02313]
* PVOR_01045: integral membrane sensor signal transduction histidine kinase [K11629; EC 2.7.13.3]
* PVOR_01040: two component transcriptional regulator, winged helix family protein [K11630]
* PVOR_01050: ABC transporter related protein [K11631]
* PVOR_15959: probable ABC transporter ATP binding protein [K11631]
* PVOR_01055: hypothetical protein [K11632]
* PVOR_15964: probable ABC transporter permease protein [K11632]
* PVOR_06335: integral membrane sensor signal transduction histidine kinase [K11633; EC 2.7.13.3]
* PVOR_06940: integral membrane sensor signal transduction histidine kinase [K11633; EC 2.7.13.3]
* PVOR_06340: two component transcriptional regulator, winged helix family protein [K11634]
* PVOR_06935: two component transcriptional regulator, winged helix family protein [K11634]
* PVOR_06320: ABC transporter related protein [K11635]
* PVOR_06945: ABC transporter related protein [K11635]
* PVOR_06315: hypothetical protein [K11636]
* PVOR_06950: hypothetical protein [K11636]
* PVOR_05895: peptidase M15B and M15C DD-carboxypeptidase VanY/endolysin [K07260; EC 3.4.17.14]
* PVOR_15134: Serine-type D-Ala-D-Ala carboxypeptidase [K07260; EC 3.4.17.14]
* PVOR_16184: peptidase M15B and M15C DD-carboxypeptidase VanY/endolysin [K07260; EC 3.4.17.14]
* PVOR_05578: VanW family protein [K18346]
* PVOR_18299: two component transcriptional regulator, winged helix family protein [K20488]
* PVOR_01765: integral membrane sensor signal transduction histidine kinase [K29154; EC 2.7.13.3]
* PVOR_01760: two component transcriptional regulator, winged helix family protein [K29155]
* PVOR_01770: hypothetical protein [K09813]
* PVOR_01775: ABC transporter related protein [K09814; EC 7.6.2.-]
* PVOR_18639: PAS/PAC sensor signal transduction histidine kinase [K02491; EC 2.7.13.3]
* PVOR_08870: integral membrane sensor signal transduction histidine kinase [K07697; EC 2.7.13.3]
* PVOR_09150: integral membrane sensor signal transduction histidine kinase [K07697; EC 2.7.13.3]
* PVOR_09155: integral membrane sensor signal transduction histidine kinase [K07697; EC 2.7.13.3]
* PVOR_30393: PAS/PAC sensor signal transduction histidine kinase [K07698; EC 2.7.13.3]
* PVOR_02756: response regulator receiver protein [K02490]
* PVOR_13075: sporulation transcriptional activator Spo0A [K07699]
* PVOR_30833: sensory histidine kinase DcuS [K11614; EC 2.7.13.3]
* PVOR_30828: two-component response regulator [K11615]
* PVOR_02960: Malate dehydrogenase (oxaloacetate-decarboxylating) [K00027; EC 1.1.1.38]
* PVOR_06190: Malate dehydrogenase (oxaloacetate-decarboxylating) [K00027; EC 1.1.1.38]
* PVOR_00625: signal transduction histidine kinase, LytS [K07704; EC 2.7.13.3]
* PVOR_20264: two-component sensor histidine kinase [K07704; EC 2.7.13.3]
* PVOR_00620: two component transcriptional regulator, LytTR family protein [K07705]
* PVOR_20259: two-component response regulator [K07705]
* PVOR_11810: Accessory protein regulator B [K07813]
* PVOR_23099: Accessory protein regulator B [K07813]
* PVOR_31794: carbon storage regulator [K03563]
* PVOR_08910: PAS/PAC sensor signal transduction histidine kinase [K07680; EC 2.7.13.3]
* PVOR_08915: two component transcriptional regulator, LuxR family protein [K07691]
* PVOR_31854: Histidine kinase [K07777; EC 2.7.13.3]
* PVOR_31849: two component transcriptional regulator, LuxR family protein [K07692]
* PVOR_03105: sensor histidine kinase [K07778; EC 2.7.13.3]
* PVOR_03695: integral membrane sensor signal transduction histidine kinase [K07778; EC 2.7.13.3]
* PVOR_08245: integral membrane sensor signal transduction histidine kinase [K07778; EC 2.7.13.3]
* PVOR_20244: integral membrane sensor signal transduction histidine kinase [K07778; EC 2.7.13.3]
* PVOR_03700: two component transcriptional regulator, LuxR family protein [K07693]
* PVOR_08250: two component transcriptional regulator, LuxR family protein [K07693]
* PVOR_20239: two component transcriptional regulator, LuxR family protein [K07693]
* PVOR_08240: fatty acid desaturase [K10255; EC 1.14.19.23, 1.14.19.45]
* PVOR_27340: integral membrane sensor signal transduction histidine kinase [K11617; EC 2.7.13.3]
* PVOR_29749: integral membrane sensor signal transduction histidine kinase [K11617; EC 2.7.13.3]
* PVOR_27335: two component transcriptional regulator, LuxR family protein [K11618]
* PVOR_29744: two component transcriptional regulator, LuxR family protein [K11618]
* PVOR_29774: hypothetical protein [K11619]
* PVOR_08140: hypothetical protein [K11621]
* PVOR_27345: Cell wall-active antibiotics response protein [K11622]
* PVOR_29754: Cell wall-active antibiotics response protein [K11622]
* PVOR_28189: hypothetical protein [K02651]
* PVOR_14514: AAA ATPase [K02283; EC 7.4.2.8]
* PVOR_28204: type II secretion system protein E [K02283; EC 7.4.2.8]
* PVOR_28199: Type II secretion system F domain protein [K12510]
* PVOR_28194: Type II secretion system F domain protein [K12511]
* PVOR_14389: glutamine synthetase [K01915; EC 6.3.1.2]
* PVOR_27280: glutamine synthetase, type I [K01915; EC 6.3.1.2]
* PVOR_17794: acetyl-CoA acetyltransferase [K00626; EC 2.3.1.9]
* PVOR_26113: RNA polymerase, sigma 54 subunit, RpoN [K03092]
* PVOR_13544: MCP methyltransferase, CheR-type [K00575; EC 2.1.1.80]
* PVOR_15459: MCP methyltransferase, CheR-type [K00575; EC 2.1.1.80]
* PVOR_15464: MCP methyltransferase, CheR-type [K00575; EC 2.1.1.80]
* PVOR_30013: MCP methyltransferase, CheR-type [K00575; EC 2.1.1.80]
* PVOR_08920: methyl-accepting chemotaxis sensory transducer with Cache sensor [K03406]
* PVOR_10179: methyl-accepting chemotaxis sensory transducer [K03406]
* PVOR_15919: methyl-accepting chemotaxis sensory transducer [K03406]
* PVOR_18259: probable methyl-accepting chemotaxis protein [K03406]
* PVOR_23224: methyl-accepting chemotaxis sensory transducer [K03406]
* PVOR_22634: CheW protein [K03408]
* PVOR_21934: multi-sensor hybrid histidine kinase [K03407; EC 2.7.13.3]
* PVOR_22694: response regulator receiver protein [K03413]
* PVOR_22649: response regulator receiver modulated CheB methylesterase [K03412; EC 3.1.1.61, 3.5.1.44]
* PVOR_25603: C4-dicarboxylate transport system substrate-binding protein [K11688]
* PVOR_25598: C4-dicarboxylate transport system permease small protein [K11689]
* PVOR_25593: C4-dicarboxylate transport system permease large protein [K11690]
* PVOR_04208: transcriptional regulator, Crp/Fnr family protein [K10914]
* PVOR_12785: transcriptional regulator, Crp/Fnr family protein [K10914]
* PVOR_15949: Glutaminase [K01425; EC 3.5.1.2]
* PVOR_00725: integral membrane sensor signal transduction histidine kinase [K07718; EC 2.7.13.3]
* PVOR_04573: integral membrane sensor signal transduction histidine kinase [K07718; EC 2.7.13.3]
* PVOR_04653: integral membrane sensor signal transduction histidine kinase [K07718; EC 2.7.13.3]
* PVOR_04708: integral membrane sensor signal transduction histidine kinase [K07718; EC 2.7.13.3]
* PVOR_05033: integral membrane sensor signal transduction histidine kinase [K07718; EC 2.7.13.3]
* PVOR_05850: putative sensor with HAMP domain protein [K07718; EC 2.7.13.3]
* PVOR_06080: integral membrane sensor signal transduction histidine kinase [K07718; EC 2.7.13.3]
* PVOR_06435: integral membrane sensor signal transduction histidine kinase [K07718; EC 2.7.13.3]
* PVOR_06700: integral membrane sensor signal transduction histidine kinase [K07718; EC 2.7.13.3]
* PVOR_06765: integral membrane sensor signal transduction histidine kinase [K07718; EC 2.7.13.3]
* PVOR_06795: integral membrane sensor signal transduction histidine kinase [K07718; EC 2.7.13.3]
* PVOR_06895: integral membrane sensor signal transduction histidine kinase [K07718; EC 2.7.13.3]
* PVOR_07110: integral membrane sensor signal transduction histidine kinase [K07718; EC 2.7.13.3]
* PVOR_08075: integral membrane sensor signal transduction histidine kinase [K07718; EC 2.7.13.3]
* PVOR_09000: integral membrane sensor signal transduction histidine kinase [K07718; EC 2.7.13.3]
* PVOR_09420: integral membrane sensor signal transduction histidine kinase [K07718; EC 2.7.13.3]
* PVOR_09505: hypothetical protein [K07718; EC 2.7.13.3]
* PVOR_10454: integral membrane sensor signal transduction histidine kinase [K07718; EC 2.7.13.3]
* PVOR_11670: integral membrane sensor signal transduction histidine kinase [K07718; EC 2.7.13.3]
* PVOR_12825: integral membrane sensor signal transduction histidine kinase [K07718; EC 2.7.13.3]
* PVOR_18124: putative sensor with HAMP domain [K07718; EC 2.7.13.3]
* PVOR_18494: integral membrane sensor signal transduction histidine kinase [K07718; EC 2.7.13.3]
* PVOR_23549: integral membrane sensor signal transduction histidine kinase [K07718; EC 2.7.13.3]
* PVOR_23959: integral membrane sensor signal transduction histidine kinase [K07718; EC 2.7.13.3]
* PVOR_25693: two-component sensor histidine kinase [K07718; EC 2.7.13.3]
* PVOR_26263: histidine kinase internal region [K07718; EC 2.7.13.3]
* PVOR_27290: integral membrane sensor signal transduction histidine kinase [K07718; EC 2.7.13.3]
* PVOR_30313: putative sensor with HAMP domain protein [K07718; EC 2.7.13.3]
* PVOR_30358: integral membrane sensor signal transduction histidine kinase [K07718; EC 2.7.13.3]
* PVOR_30848: integral membrane sensor signal transduction histidine kinase [K07718; EC 2.7.13.3]
* PVOR_32256: integral membrane sensor signal transduction histidine kinase [K07718; EC 2.7.13.3]
* PVOR_00730: two component transcriptional regulator, AraC family protein [K07720]
* PVOR_04578: two component transcriptional regulator, AraC family protein [K07720]
* PVOR_04648: two component transcriptional regulator, AraC family protein [K07720]
* PVOR_04713: two component transcriptional regulator, AraC family protein [K07720]
* PVOR_05845: two component transcriptional regulator, AraC family protein [K07720]
* PVOR_06085: two component transcriptional regulator, AraC family protein [K07720]
* PVOR_06705: two component transcriptional regulator, AraC family protein [K07720]
* PVOR_06770: two component transcriptional regulator, AraC family protein [K07720]
* PVOR_06790: two component transcriptional regulator, AraC family protein [K07720]
* PVOR_06800: two component transcriptional regulator, AraC family protein [K07720]
* PVOR_06905: two component transcriptional regulator, AraC family protein [K07720]
* PVOR_07115: two component transcriptional regulator, AraC family protein [K07720]
* PVOR_09005: two component transcriptional regulator, AraC family protein [K07720]
* PVOR_09425: two component transcriptional regulator, AraC family protein [K07720]
* PVOR_09510: hypothetical protein [K07720]
* PVOR_10459: two component transcriptional regulator, AraC family protein [K07720]
* PVOR_12520: two component transcriptional regulator, AraC family protein [K07720]
* PVOR_12830: two component transcriptional regulator, AraC family protein [K07720]
* PVOR_18119: two component transcriptional regulator, AraC family protein [K07720]
* PVOR_18504: two component transcriptional regulator, AraC family protein [K07720]
* PVOR_18604: two component transcriptional regulator, AraC family protein [K07720]
* PVOR_21004: two component transcriptional regulator, AraC family protein [K07720]
* PVOR_23554: two component transcriptional regulator, AraC family protein [K07720]
* PVOR_24264: transcriptional regulator, AraC family protein [K07720]
* PVOR_25688: two component transcriptional regulator, AraC family protein [K07720]
* PVOR_26268: two component transcriptional regulator, AraC family protein [K07720]
* PVOR_27295: two component transcriptional regulator, AraC family protein [K07720]
* PVOR_30318: two component transcriptional regulator, AraC family protein [K07720]
* PVOR_30353: two component transcriptional regulator, AraC family protein [K07720]
* PVOR_30853: two component transcriptional regulator, AraC family protein [K07720]
* PVOR_32261: two component transcriptional regulator, AraC family protein [K07720]
* PVOR_00320: cytochrome D ubiquinol oxidase subunit 1 [K00425; EC 7.1.1.7]
* PVOR_17609: cytochrome bd ubiquinol oxidase subunit I [K00425; EC 7.1.1.7]
* PVOR_30098: cytochrome bd ubiquinol oxidase subunit I [K00425; EC 7.1.1.7]
* PVOR_00315: cytochrome d ubiquinol oxidase, subunit II [K00426; EC 7.1.1.7]
* PVOR_17604: cytochrome d ubiquinol oxidase subunit II [K00426; EC 7.1.1.7]
* PVOR_30093: cytochrome d ubiquinol oxidase subunit II [K00426; EC 7.1.1.7]
* PVOR_09365: UDP-N-acetylglucosamine 2-epimerase [K01791; EC 5.1.3.14]
* PVOR_22954: UDP-N-acetylglucosamine 2-epimerase (UDP-GlcNAc-2-epimerase) [K01791; EC 5.1.3.14]
* PVOR_32036: UDP-N-acetylglucosamine 2-epimerase [K01791; EC 5.1.3.14]
* PVOR_01170: glycoside hydrolase family 9 [K01179; EC 3.2.1.4]
* PVOR_05088: glycosidase, family 5 [K01179; EC 3.2.1.4]
* PVOR_08720: Cellulase [K01179; EC 3.2.1.4]
* PVOR_31824: anti-sigma-28 factor, FlgM [K02398]
